Pathway: Glycolysis / Gluconeogenesis - Campylobacter subantarcticus LMG 24374
KEGG pathway csm00010
Organism: Campylobacter subantarcticus LMG 24374 (Prokaryotes > Bacteria > Campylobacterota > Campylobacter)
Genes are placed on KEGG's reference pathway by orthology. The organism may not use every step.
Class: Metabolism > Carbohydrate metabolism

[Gluconeogenesis, oxaloacetate => fructose-6P (module M00003, complete in this genome)]
1) Oxaloacetate => Phosphoenolpyruvate. ATP + Oxaloacetate <=> ADP + Phosphoenolpyruvate + CO2 (R00341, EC 4.1.1.49). Catalysed by phosphoenolpyruvate carboxykinase (ATP): pckA (CSUB8521_1377).
2) Phosphoenolpyruvate <=> 2-Phospho-D-glycerate. 2-Phospho-D-glycerate <=> Phosphoenolpyruvate + H2O (R00658, EC 4.2.1.11). Catalysed by enolase 1/2/3: eno (CSUB8521_0162).
3) 2-Phospho-D-glycerate <=> 3-Phospho-D-glycerate (R01518, EC 5.4.2.11, 5.4.2.12). Catalysed by 2,3-bisphosphoglycerate-dependent phosphoglycerate mutase: CSUB8521_1011; 2,3-bisphosphoglycerate-independent phosphoglycerate mutase: pgm (CSUB8521_0287).
4) 3-Phospho-D-glycerate <=> 3-Phospho-D-glyceroyl phosphate. ATP + 3-Phospho-D-glycerate <=> ADP + 3-Phospho-D-glyceroyl phosphate (R01512, EC 2.7.2.3). Catalysed by phosphoglycerate kinase: pgk (CSUB8521_0450).
5) 3-Phospho-D-glyceroyl phosphate <=> D-Glyceraldehyde 3-phosphate. D-Glyceraldehyde 3-phosphate + Orthophosphate + NAD+ <=> 3-Phospho-D-glyceroyl phosphate + NADH + H+ (R01061, EC 1.2.1.12). Catalysed by glyceraldehyde 3-phosphate dehydrogenase (phosphorylating): gapA (CSUB8521_0451).
6) D-Glyceraldehyde 3-phosphate <=> Glycerone phosphate (R01015, EC 5.3.1.1). Catalysed by triosephosphate isomerase (TIM): tpiA (CSUB8521_0449).
7) Glycerone phosphate + D-Glyceraldehyde 3-phosphate <=> D-Fructose 1,6-bisphosphate. D-Fructose 1,6-bisphosphate <=> Glycerone phosphate + D-Glyceraldehyde 3-phosphate (R01068, EC 4.1.2.13). Catalysed by fructose-bisphosphate aldolase, class II: fbaA (CSUB8521_1077).
8) D-Fructose 1,6-bisphosphate => D-Fructose 6-phosphate. D-Fructose 1,6-bisphosphate + H2O <=> D-Fructose 6-phosphate + Orthophosphate (R00762, EC 3.1.3.11). Catalysed by fructose-1,6-bisphosphatase I: fbp (CSUB8521_0770).

[Glycolysis (Embden-Meyerhof pathway), glucose => pyruvate (module M00001, partly present)]
1) alpha-D-Glucose => alpha-D-Glucose 6-phosphate. Reaction R01786 or R02189 or R09085. No gene is listed for this step.
2) alpha-D-Glucose 6-phosphate <=> D-Fructose 6-phosphate (R13199, EC 5.3.1.9). Catalysed by glucose-6-phosphate isomerase: pgi (CSUB8521_0261).
3) D-Fructose 6-phosphate => D-Fructose 1,6-bisphosphate. Reaction R00756 or R05805. No gene is listed for this step.
4) D-Fructose 1,6-bisphosphate <=> Glycerone phosphate + D-Glyceraldehyde 3-phosphate. Reaction R01068 (fbaA), as in step 7 of module M00003.
5) Glycerone phosphate <=> D-Glyceraldehyde 3-phosphate. Reaction R01015 (tpiA), as in step 6 of module M00003.
6) D-Glyceraldehyde 3-phosphate <=> 3-Phospho-D-glyceroyl phosphate. Reaction R01061 (gapA), as in step 5 of module M00003.
7) 3-Phospho-D-glyceroyl phosphate <=> 3-Phospho-D-glycerate. Reaction R01512 (pgk), as in step 4 of module M00003.
8) 3-Phospho-D-glycerate <=> 2-Phospho-D-glycerate. Reaction R01518 (CSUB8521_1011, pgm), as in step 3 of module M00003.
9) 2-Phospho-D-glycerate <=> Phosphoenolpyruvate. Reaction R00658 (eno), as in step 2 of module M00003.
10) Phosphoenolpyruvate => Pyruvate. ATP + Pyruvate <=> ADP + Phosphoenolpyruvate (R00200, EC 2.7.1.40). Catalysed by pyruvate kinase: pykF (CSUB8521_0514).

[Further reactions]
* Pyruvate <=> Acetyl-CoA. 2 Reduced ferredoxin + Acetyl-CoA + CO2 + 2 H+ <=> 2 Oxidized ferredoxin + Pyruvate + CoA (R01196, EC 1.2.7.1, 1.2.7.11). Catalysed by 2-oxoglutarate/2-oxoacid ferredoxin oxidoreductase subunit alpha: oorA (CSUB8521_0873); 2-oxoglutarate/2-oxoacid ferredoxin oxidoreductase subunit beta: oorB (CSUB8521_0872); pyruvate-ferredoxin/flavodoxin oxidoreductase: por (CSUB8521_0421).
* alpha-D-Glucose 6-phosphate <=> beta-D-Glucose 6-phosphate (R02739, EC 5.3.1.9). Catalysed by glucose-6-phosphate isomerase: pgi.
* alpha-D-Glucose 6-phosphate <=> beta-D-Fructose 6-phosphate (R02740, EC 5.3.1.9). Catalysed by glucose-6-phosphate isomerase: pgi.
* Ethanol <=> Acetaldehyde. Ethanol + NADP+ <=> Acetaldehyde + NADPH + H+ (R00746, EC 1.1.1.2). Catalysed by alcohol dehydrogenase (NADP+): CSUB8521_0373.
* D-Glucose 1-phosphate <=> alpha-D-Glucose 6-phosphate (R00959, EC 5.4.2.2). Catalysed by phosphomannomutase / phosphoglucomutase: CSUB8521_0272.

[Modules complete in this genome]
* Glycolysis, core module involving three-carbon compounds (M00002)
* Gluconeogenesis, oxaloacetate => fructose-6P (M00003)
* Pyruvate oxidation, pyruvate => acetyl-CoA (M00307)
